(3E)-4,8-dimethylnona-1,3,7-triene biosynthesis I

Organism: Zea mays Ki11
Source: MaizeGDB_E2P2_Ki11 E2P2 pathway table (computationally predicted pathway/genome database)

Reactions in order:
1. (2E,6E)-farnesyl diphosphate + H2O => (3S,6E)-nerolidol + diphosphate (EC 4.2.3.48; RXN-8616)
   enzyme: (3S,6E)-nerolidol synthase, encoded by Zm00030ab209670, Zm00030ab209690, Zm00030ab231640, Zm00030ab231660
2. H+ + (3S,6E)-nerolidol + NADPH + dioxygen => (3E)-4,8-dimethylnona-1,3,7-triene + but-1-en-3-one + NADP+ + 2 H2O (EC 1.14.13; RXN-11911)
   no enzyme is linked to this step in the database
3. (2E,6E)-farnesyl diphosphate + H2O => (3R,6E)-nerolidol + diphosphate (EC 4.2.3.49; RXN-11575)
   no enzyme is linked to this step in the database
4. H+ + (3R,6E)-nerolidol + NADPH + dioxygen => (3E)-4,8-dimethylnona-1,3,7-triene + but-1-en-3-one + NADP+ + 2 H2O (EC 1.14.13; RXN-8619)
   no enzyme is linked to this step in the database

Genes (4): Zm00030ab209670, Zm00030ab209690, Zm00030ab231640, Zm00030ab231660

Identifier: PWY-5434
Synonyms: nerolidol biosynthesis; 4,8-dimethyl-1,3(E),7-nonatriene biosynthesis; DMNT biosynthesis
Pathway class: (3E)-4,8-dimethylnona-1,3,7-triene biosynthesis
Linked pathways: (2E,6E)-farnesyl diphosphate -> trans, trans-farnesyl diphosphate biosynthesis
Evidence in the reference record: experimental
References: PMID 12481088, 10805454, 16580034, 10482672, 11607499, 15796607

Summary (from the reference record of this pathway):
General Background The two acyclic homoterpenes (3E)-4,8-dimethylnona-1,3,7-triene (DMNT) and 4,8,12-trimethyl-1,3,7,11-tridecatetraene (TMTT) are widespread constituents of flower fragrances. These homoterpenes are released from the foliage of many plant species following herbivore damage. These compounds are part of the arsenal used in plant tritrophic 'indirect defense', which uses the volatile compounds to attract predators of the herbivores and help them locate their prey so that they do less damage to the host plants [PMID 10517823, 16723271]. It has been suggested that DMNT might be stored as a β-glucoside of its sesquiterpenoid precursor (3S,6E)-nerolidol and is cleaved by a β-glucosidase contained in the regurgitant of the feeding insect. DMNT would then be generated by an oxidative degradation as exemplified in this pathway. Synthesis of sesquiterpenes occurs in the cytosol, however, several studies have shown that the isoprene units of DMNT originate both from the cytosolic mevalonate pathway I and the plastidic methylerythritol phosphate pathway [PMID 15796607, 16580034]. About This Pathway The FPP isoprenoid precursor to this pathway is first acted on by a terpene synthase to form nerolidol. Two different enantiomers may be formed. Different plant species have been observed to contain one or both of these enantiomers (see refs in ) and plant enzymes that produce both the R-enantiomer [PMID 12481088] and the S-enantiomer [PMID 10805454, 10482672] have been experimentally identified. The next step in the pathway is an oxidative degradation. This was long hypothesized to occur through the activity of a cytochrome p450 monooxygenase, but experimental proof was lacking until an Arabidopsis p450 enzyme, CYP82G1, was discovered that can catalyze the formation of DMNT from (3S,6E)-nerolidol when expressed in yeast [PMID 21088219]. CYP82G1 is unlikely to perform this function in planta because Arabidopsis thaliana col does not appear to have a nerolidol synthase. However, several potential orthologs of this enzyme in DMNT-producing species may be good candidates to test for DMNT synthase activty. For example, poplar produces DMNT [PMID 14756770] and has a member of the CYP82 family of enzymes, CYP82L2 with 53% amino acid identity to CYP82G1[PMID 21088219]. Although CYP82G1 acted on the (3S,6E)-nerolidol and a number of other plant species, such as Phaseolus lunatus (lima bean), exclusively act on the S-enantiomer, a broad survey of plants revealed that there are examples of species where both enantiomers can be used. And a direct test revealed that the R-enantiomer can be taken up and used by maize to produce DMNT [PMID 12481088]. Although there is now firm evidence that a cytochrome p450 enzyme can catalyze the formation of DMNT the exact mechanism of enzyme action is still being investigated. For instance, it is possible that CYP82G1 may promote the direct transformation of (3S,6E)-nerolidol to DMNT with the concomittant release of but-1-en-3-one as depicted in this pathway diagram. However, this reaction is labeled a "hypothetical" because this has not been experimentally verified. Interestingly, the formation of but-1-en-3-one has not been detected in reactions using an analogous compound TMTT when CYP82G1 is expressed in yeast (see TMTT biosynthesis)[PMID 21088219]. The authors state that but-1-en-3-one may not be detected because of its high chemical reactivity. However, it is also possible that a two-step conversion may occur that includes the formation of intermediate C-13 compound (E)-geranylacetone. This compound has been detected to exist in numerous plant species such as apple and Eucalyptus falcata [PMID 20860027, 20658674]. Several researchers have examined this (3S,6E)-nerolidol to DMNT chemical conversion in different plants ( and see refs in [PMID 21088219]), but further work will be required to clarify the exact manner in which the final step of this pathway is executed.
